A KEGG organism pathway
Organism: Halomonas profundus (Prokaryotes > Bacteria > other Gammaproteobacteria > Halomonas)
Genes are placed on KEGG's reference pathway by orthology. The organism may not use every step.

Reactions
- 2-Fluorobenzoate => 2-Fluorocyclohexadiene-cis,cis-1,2-diol-1-carboxylate. 2-Fluorobenzoate + NADH + H+ + Oxygen <=> 2-Fluorocyclohexadiene-cis,cis-1,2-diol-1-carboxylate + NAD+ (R08100, EC 1.14.12.10). Catalysed by benzoate/toluate 1,2-dioxygenase subunit alpha: LMS44_22945; benzoate/toluate 1,2-dioxygenase subunit beta: benB (LMS44_22940); benzoate/toluate 1,2-dioxygenase reductase component: LMS44_22935.
- 2-Fluorobenzoate => 6-Fluorocyclohexadiene-cis,cis-1,2-diol-1-carboxylate. 2-Fluorobenzoate + NADH + H+ + Oxygen <=> 6-Fluorocyclohexadiene-cis,cis-1,2-diol-1-carboxylate + NAD+ (R08101, EC 1.14.12.10). Catalysed by benzoate/toluate 1,2-dioxygenase subunit alpha: LMS44_22945; benzoate/toluate 1,2-dioxygenase subunit beta: benB; benzoate/toluate 1,2-dioxygenase reductase component: LMS44_22935.
- 3-Fluorocatechol => 2-Fluoro-cis,cis-muconate. 3-Fluorocatechol + Oxygen <=> 2-Fluoro-cis,cis-muconate (R08114, EC 1.13.11.1). Catalysed by catechol 1,2-dioxygenase: catA (LMS44_22880), catA (LMS44_22950).
- 4-Fluorocatechol => 3-Fluoro-cis,cis-muconate. 4-Fluorocatechol + Oxygen <=> 3-Fluoro-cis,cis-muconate (R08115, EC 1.13.11.1). Catalysed by catechol 1,2-dioxygenase: catA.
- 3-Fluoro-cis,cis-muconate <=> 4-Fluoromuconolactone (R08116, EC 5.5.1.1). Catalysed by muconate cycloisomerase: LMS44_22960.
- 3-Fluorobenzoate => 3-Fluorocyclohexadiene-cis,cis-1,2-diol-1-carboxylate. 3-Fluorobenzoate + NADH + Oxygen + H+ <=> 3-Fluorocyclohexadiene-cis,cis-1,2-diol-1-carboxylate + NAD+ (R08108, EC 1.14.12.10). Catalysed by benzoate/toluate 1,2-dioxygenase subunit alpha: LMS44_22945; benzoate/toluate 1,2-dioxygenase subunit beta: benB; benzoate/toluate 1,2-dioxygenase reductase component: LMS44_22935.
- 3-Fluorocyclohexadiene-cis,cis-1,2-diol-1-carboxylate => 3-Fluorocatechol. 3-Fluorocyclohexadiene-cis,cis-1,2-diol-1-carboxylate + NAD+ <=> 3-Fluorocatechol + NADH + CO2 + H+ (R08111, EC 1.3.1.25). Catalysed by dihydroxycyclohexadiene carboxylate dehydrogenase: LMS44_22930.
- 3-Fluorobenzoate => 5-Fluorocyclohexadiene-cis,cis-1,2-diol-1-carboxylate. 3-Fluorobenzoate + NADH + H+ + Oxygen <=> 5-Fluorocyclohexadiene-cis,cis-1,2-diol-1-carboxylate + NAD+ (R08109, EC 1.14.12.10). Catalysed by benzoate/toluate 1,2-dioxygenase subunit alpha: LMS44_22945; benzoate/toluate 1,2-dioxygenase subunit beta: benB; benzoate/toluate 1,2-dioxygenase reductase component: LMS44_22935.
- 5-Fluorocyclohexadiene-cis,cis-1,2-diol-1-carboxylate => 4-Fluorocatechol. 5-Fluorocyclohexadiene-cis,cis-1,2-diol-1-carboxylate + NAD+ <=> 4-Fluorocatechol + NADH + CO2 + H+ (R08112, EC 1.3.1.25). Catalysed by dihydroxycyclohexadiene carboxylate dehydrogenase: LMS44_22930.
- 4-Fluorobenzoate => 4-Fluorocyclohexadiene-cis,cis-1,2-diol-1-carboxylate. 4-Fluorobenzoate + NADH + H+ + Oxygen <=> 4-Fluorocyclohexadiene-cis,cis-1,2-diol-1-carboxylate + NAD+ (R08110, EC 1.14.12.10). Catalysed by benzoate/toluate 1,2-dioxygenase subunit alpha: LMS44_22945; benzoate/toluate 1,2-dioxygenase subunit beta: benB; benzoate/toluate 1,2-dioxygenase reductase component: LMS44_22935.
- 4-Fluorocyclohexadiene-cis,cis-1,2-diol-1-carboxylate => 4-Fluorocatechol. 4-Fluorocyclohexadiene-cis,cis-1,2-diol-1-carboxylate + NAD+ <=> 4-Fluorocatechol + NADH + CO2 + H+ (R08113, EC 1.3.1.25). Catalysed by dihydroxycyclohexadiene carboxylate dehydrogenase: LMS44_22930.

The pathway described above: Fluorobenzoate degradation - Halomonas profundus
KEGG pathway hpro00364
Class: Metabolism > Xenobiotics biodegradation and metabolism
